Organism: Brachypodium distachyon
Source: MapMan bin assignment (PLAZA 5.0)

Genes assigned to this bin (2):
- LOC100834532 (transcription initiation factor TFIID subunit 9)
- LOC100828639 (transcription initiation factor TFIID subunit 9)

MapMan bin: RNA biosynthesis > RNA polymerase II-dependent transcription > transcription co-activation > TAF module shared with SAGA/TFIId complexes > component TAF9
Identifier: 15.3.4.1.3
Parent bin: RNA biosynthesis > RNA polymerase II-dependent transcription > transcription co-activation > TAF module shared with SAGA/TFIId complexes
